One subsystem of KBase model GCF_000195915.1, a genome-scale metabolic model of Thermoplasma acidophilum DSM 1728: 6 reactions and 4 genes.
The model file names no subsystems; reactions are grouped by the subsystem or pathway that their identifiers have in BiGG, VMH, KEGG or MetaCyc, so a group may be only a fragment of its pathway.

1. Cadmium-translocating P-type ATPase, EC 3.6.3.3, 3.6.3.46, 3.A.3.-.-
   H2O [cytosol] + ATP [cytosol] + Cd2+ [cytosol] => ADP [cytosol] + Phosphate [cytosol] + H+ [cytosol] + Cd2+ [extracellular space]
   Genes: TA_RS05410

2. K(+)-importing ATPase, EC 3.6.3.10, 3.6.3.12, 7.2.2.d
   H2O [cytosol] + ATP [cytosol] + K+ [extracellular space] => ADP [cytosol] + Phosphate [cytosol] + H+ [cytosol] + K+ [cytosol]
   Genes: TA_RS06760 or TA_RS06765 or TA_RS06755

3. ATP phosphohydrolase (ferric-ion-transporting), EC 3.6.3.30, 7.2.2.e
   H2O [cytosol] + ATP [cytosol] + fe3 [extracellular space] => ADP [cytosol] + Phosphate [cytosol] + H+ [cytosol] + fe3 [cytosol]

4. Mercury (Hg+2) ABC transporter
   H2O [cytosol] + ATP [cytosol] + Hg2+ [cytosol] => ADP [cytosol] + Phosphate [cytosol] + H+ [cytosol] + Hg2+ [extracellular space]
   Genes: TA_RS05410

5. Hydrogen sulfide oxidation
   Sulfate + H+ => 2 O2 + H2S  (cytosol)

6. phosphate-transporting ATPase, EC 3.6.3.27, 3.A.1.7.-, 7.3.2.1
   H2O [cytosol] + ATP [cytosol] + Phosphate [extracellular space] => ADP [cytosol] + 2 Phosphate [cytosol] + H+ [cytosol]

Subsystem: Inorganic Ion Transport and Metabolism